Fructose and mannose metabolism in Staphylococcus arlettae CVD059
Subsystem of AGORA2 Staphylococcus arlettae CVD059, a genome-scale metabolic model of Staphylococcus arlettae CVD059, version 2.01. It holds 13 reactions and 16 genes.

reaction | equation | compartment | EC | gene rule | PMID
Fucokinase | ATP + L-fucose -> ADP + L-Fucose 1-phosphate + H+ | cytosol | 2.7.1.52 | g.25560.CDS.361 | -
Hexokinase (D-Mannose:ATP) | ATP + D-Mannose -> ADP + H+ + D-Mannose 6-phosphate | cytosol | 2.7.1.1, 2.7.1.7 | - | -
Mannose-6-Phosphate Isomerase | D-Mannose 6-phosphate <-> D-Fructose 6-phosphate | cytosol | 5.3.1.8 | g.25560.CDS.83 or g.25560.CDS.1675 | -
mannitol-1-phosphate 5-dehydrogenase | D-Mannitol 1-phosphate + NAD+ <-> D-Fructose 6-phosphate + H+ + NADH | cytosol | 1.1.1.17 | g.25560.CDS.1589 or g.25560.CDS.1589 | -
UTP:D-Fructose-6-Phosphate 1-Phosphotransferase | D-Fructose 6-phosphate + UTP -> D-Fructose 1,6-bisphosphate + H+ + UDP | cytosol | - | g.25560.CDS.190 or g.25560.CDS.270 | -
Phosphomannomutase | D-Mannose 1-phosphate <-> D-Mannose 6-phosphate | cytosol | 5.4.2.8 | g.25560.CDS.1814 | -
Alpha-galactosidase (EC 3.2.1.22) | H2O + mannotriose (beta-1,4) <-> D-Galactose + Melibiose | cytosol | 3.2.1.22 | g.25560.CDS.115 | -
D-Sorbitol Dehydrogenase (D-Fructose Producing) | NAD+ + D-glucitol -> D-Fructose + H+ + NADH | cytosol | 1.1.1.14, 1.1.1.15 | g.25560.CDS.643 | -
Hexokinase (D-Fructose:ATP) | ATP + D-Fructose -> ADP + D-Fructose 6-phosphate + H+ | cytosol | 2.7.1.1, 2.7.1.4 | - | -
Ketohexokinase | ATP + D-Fructose -> ADP + D-Fructose 1-phosphate + H+ | cytosol | 2.7.1.3 | g.25560.CDS.357 | -
D-Fructose 1-Phosphate D-Glyceraldehyde-3-Phosphate-Lyase | D-Fructose 1-phosphate <-> Dihydroxyacetone phosphate + D-Glyceraldehyde | cytosol | 4.1.2.13 | g.25560.CDS.1472 or g.25560.CDS.1789 | -
Triokinase | ATP + D-Glyceraldehyde -> ADP + Glyceraldehyde 3-phosphate + H+ | cytosol | 2.7.1.28 | g.25560.CDS.1061 or g.25560.CDS.1901 | -
xylose isomerase | D-glucose <-> D-Fructose | cytosol | 5.3.1.5 | g.25560.CDS.829 or g.25560.CDS.381 | -